Biotin metabolism in Bacteroides clarus ERR2221196
Subsystem of AGORA2 Bacteroides clarus ERR2221196, a genome-scale metabolic model of Bacteroides clarus ERR2221196, version 2.01. It holds 6 reactions and 6 genes.

1. 8-amino-7-oxononanoate synthase (AOXSr), EC 2.3.1.47
   L-alanine + H+ + Pimeloyl-CoA ⇌ 8-Amino-7-oxononanoate + CO2 + CoA  (cytosol)
   Genes: Bacteroides_clarus_ERR2221196.RAST.CDS.1099

2. adenosylmethionine-8-amino-7-oxononanoate transaminase (AMAOTr), EC 2.6.1.62
   8-Amino-7-oxononanoate + S-Adenosyl-L-methionine ⇌ S-Adenosyl-4-methylthio-2-oxobutanoate + 7,8-Diaminononanoate  (cytosol)
   Genes: Bacteroides_clarus_ERR2221196.RAST.CDS.1098

3. dethiobiotin synthase (DBTS), EC 6.3.3.3
   ATP + CO2 + 7,8-Diaminononanoate → ADP + Dethiobiotin + 3 H+ + phosphate  (cytosol)
   Genes: Bacteroides_clarus_ERR2221196.RAST.CDS.1102

4. biotin-[acetyl-CoA-carboxylase] ligase, irreversible (BACCLi), EC 6.2.1.11, 6.3.4.9, 6.3.4.10, 6.3.4.11, 6.3.4.15
   Biotinyl-5-AMP + Diphosphate → ATP + Biotin + H+  (cytosol)
   Genes: Bacteroides_clarus_ERR2221196.RAST.CDS.3386

5. Holocarboxylase Synthestase (Biotin Protein Ligase) (BTNPL)
   Apocarboxylase (Lys residue) + Biotinyl-5-AMP → AMP + Holocarboxylase (biotin covalent bound to Lys residue of apoC) + H+  (cytosol)
   Genes: Bacteroides_clarus_ERR2221196.RAST.CDS.3386

6. biotin-carboxyl-carrier-protein:carbon-dioxide ligase (ADP-forming) (BTNCLi)
   Holocarboxylase (biotin covalent bound to Lys residue of apoC) + ATP + Bicarbonate → ADP + Carboxybiotin-carboxyl-carrier protein + H+ + phosphate  (cytosol)
   Genes: Bacteroides_clarus_ERR2221196.RAST.CDS.2628 and Bacteroides_clarus_ERR2221196.RAST.CDS.2629

Genes: Bacteroides_clarus_ERR2221196.RAST.CDS.1098, Bacteroides_clarus_ERR2221196.RAST.CDS.1099, Bacteroides_clarus_ERR2221196.RAST.CDS.3386, Bacteroides_clarus_ERR2221196.RAST.CDS.2628, Bacteroides_clarus_ERR2221196.RAST.CDS.2629, Bacteroides_clarus_ERR2221196.RAST.CDS.1102